One subsystem of EMBL GEMs Tepidiphilus thermophilus JCM 19170, a genome-scale metabolic model of Tepidiphilus thermophilus JCM 19170: 33 reactions and 23 genes.
The model file names no subsystems; reactions are grouped by the subsystem or pathway that their identifiers have in BiGG, VMH, KEGG or MetaCyc, so a group may be only a fragment of its pathway.

- Calcium [cytosol] + Sodium [periplasm] <-> Sodium [cytosol] + Calcium [periplasm]. Calcium / sodium antiporter (1:1), encoded by WP_055423965.1.
- H+ [cytosol] + 2 Chloride [periplasm] -> 2 Chloride [cytosol] + H+ [periplasm]. Chloride transport out via proton antiport (2:1) (periplasm), no gene assigned.
- 4 Cu+ + 4 H+ + O2 -> 4 Cu2+ + 2 H2O in the periplasm. Cuprous Oxidase (Cu+1) (EC 1.16.3), encoded by WP_055424422.1.
- Cu2+ [periplasm] -> Cu2+ [cytosol]. Copper transport in via permease (no H+), encoded by WP_055423643.1.
- ATP [cytosol] + Cu2+ [cytosol] + H2O [cytosol] -> ADP [cytosol] + H+ [cytosol] + Phosphate [cytosol] + Cu2+ [periplasm]. Copper (Cu+2) ABC transporter (periplasm) (EC 3.6.3.4), encoded by WP_082438454.1.
- ATP [cytosol] + H2O [cytosol] + Fe2+ [periplasm] -> ADP [cytosol] + Fe2+ [cytosol] + H+ [cytosol] + Phosphate [cytosol]. Iron (II) transport via ABC system (periplasm), encoded by WP_055422962.1 or WP_082438379.1.
- Fe2+ [periplasm] -> Fe2+ [cytosol]. Iron (+2) transport in via permease (no H+), encoded by WP_055423643.1.
- ATP [cytosol] + H2O [cytosol] + Fe-enterobactin [periplasm] -> ADP [cytosol] + Fe-enterobactin [cytosol] + H+ [cytosol] + Phosphate [cytosol]. Fe-enterobactin transport via ABC system (periplasm) (EC 3.6.3.34), no gene assigned.
- FADH2 + 2 Fe-enterobactin -> 2 Enterochelin + FAD + 2 Fe2+ + 2 H+ in the cytosol. Fe-enterobactin reduction (Fe(III)-unloading), no gene assigned.
- Enterochelin [periplasm] + H+ [periplasm] -> H+ [cytosol] + Enterochelin [extracellular space]. Enterochelin transport (secretion periplasm), encoded by WP_088178249.1.
- 4 Fe2+ + 4 H+ + O2 -> 4 Fe3+ + 2 H2O in the periplasm. Ferroxidase (EC 1.16.3.1), encoded by WP_055424422.1.
- Magnesium [periplasm] -> Magnesium [cytosol]. Magnesium (+2) transport in via diffusion, encoded by WP_055423610.1.
- ATP [cytosol] + H2O [cytosol] + Molybdate [periplasm] -> ADP [cytosol] + H+ [cytosol] + Molybdate [cytosol] + Phosphate [cytosol]. Molybdate transport via ABC system (periplasm) (EC 3.6.3.29), encoded by WP_055423977.1 and WP_055423978.1 and WP_055423979.1 and WP_055423980.1.
- Sodium [cytosol] + H+ [periplasm] -> H+ [cytosol] + Sodium [periplasm]. Sodium transport out via proton antiport (cytoplasm to periplasm), encoded by WP_055423154.1 or WP_055424096.1.
- Ammonium [periplasm] <-> Ammonium [cytosol]. Ammonia reversible transport (periplasm), encoded by WP_055423409.1 (can also be spontaneous).
- Nitrite [cytosol] + Nitrate [periplasm] -> Nitrate [cytosol] + Nitrite [periplasm]. Nitrate transport in via nitrite antiport (periplasm), encoded by WP_055423063.1.
- O2 [periplasm] <-> O2 [cytosol]. O2 transport via diffusion (periplasm), spontaneous (no gene).
- H+ [periplasm] + Sulfate [periplasm] -> H+ [cytosol] + Sulfate [cytosol]. Sulfate transport in via proton symport (periplasm to cytoplasm), encoded by WP_055422589.1.
- ATP [cytosol] + H2O [cytosol] + Sulfate [periplasm] -> ADP [cytosol] + H+ [cytosol] + Phosphate [cytosol] + Sulfate [cytosol]. Sulfate transport via ABC system (periplasm) (EC 3.6.3.25), encoded by WP_055423977.1 and WP_055423978.1 and WP_055423979.1 and WP_055423980.1.
- ATP [cytosol] + H2O [cytosol] + Thiosulfate [periplasm] -> ADP [cytosol] + H+ [cytosol] + Phosphate [cytosol] + Thiosulfate [cytosol]. Thiosulfate transport via ABC system (periplasm) (EC 3.6.3.25), encoded by WP_055423977.1 and WP_055423978.1 and WP_055423979.1 and WP_055423980.1.
- Cadmium [cytosol] + H+ [periplasm] -> H+ [cytosol] + Cadmium [periplasm]. Cadmium (Cd+2) transport out via proton antiport (periplasm), encoded by WP_055423989.1 or WP_088178288.1.
- Cadmium [periplasm] -> Cadmium [cytosol]. Cadmium (+2) transport in via permease (no H+), encoded by WP_055423643.1.
- ATP [cytosol] + Co2+ [cytosol] + H2O [cytosol] -> ADP [cytosol] + H+ [cytosol] + Phosphate [cytosol] + Co2+ [periplasm]. Cobalt (Co+2) ABC transporter (periplasm), encoded by WP_055423765.1.
- Co2+ [periplasm] -> Co2+ [cytosol]. Cobalt transport in via permease (no H+), encoded by WP_055423610.1 or WP_055423643.1.
- Co2+ [cytosol] + H+ [periplasm] -> H+ [cytosol] + Co2+ [periplasm]. Cobalt (Co+2) transport out via proton antiport (periplasm), encoded by WP_055423989.1 or WP_088178288.1.
- H+ [periplasm] + Potassium [periplasm] -> H+ [cytosol] + Potassium [cytosol]. Potassium transport in via proton symport (periplasm), encoded by WP_055422460.1 or WP_055422711.1.
- Potassium [cytosol] + H+ [periplasm] -> H+ [cytosol] + Potassium [periplasm]. Potassium transport out via proton antiport (periplasm), encoded by WP_055422541.1 or WP_055423154.1.
- Mn2+ [cytosol] + H+ [periplasm] -> H+ [cytosol] + Mn2+ [periplasm]. Manganese (Mn+2) transport out via proton antiport (periplasm), encoded by WP_055423989.1 or WP_088178288.1.
- Mn2+ [periplasm] -> Mn2+ [cytosol]. Manganese transport in via permease (no H+), encoded by WP_055423643.1.
- Nickel [cytosol] + H+ [periplasm] -> H+ [cytosol] + Nickel [periplasm]. Nickle (Ni+2) transport out via proton antiport (periplasm), encoded by WP_055423989.1 or WP_088178288.1.
- Nickel [periplasm] -> Nickel [cytosol]. Nickel (+2) transport in via permease (no H+), encoded by WP_055423610.1.
- Zinc [cytosol] + H+ [periplasm] -> H+ [cytosol] + Zinc [periplasm]. Zinc (Zn+2) transport out via proton antiport (periplasm), encoded by WP_055423989.1 or WP_088178288.1.
- Zinc [periplasm] -> Zinc [cytosol]. Zinc transport in via permease (no H+), encoded by WP_055423643.1.

Subsystem: Inorganic Ion Transport and Metabolism